One subsystem of AGORA2 Escherichia coli IMT2125, a genome-scale metabolic model of Escherichia coli IMT2125, version 2.01: 16 reactions and 16 genes.

1. arabinose-5-phosphate isomerase, EC 5.3.1.13
   D-ribulose 5-phosphate(2-) <=> D-Arabinose 5-phosphate  (cytosol)
   Genes: BN17_RS05855
   MetaNetX MNXR300

2. altronate hydrolase, EC 4.2.1.7
   D-Altronate => 2-Dehydro-3-deoxy-D-gluconate + H2O  (cytosol)
   Genes: BN17_RS06385
   MetaNetX MNXR686

3. 2-dehydro-3-deoxygluconokinase, EC 2.7.1.178, 2.7.1.45
   2-Dehydro-3-deoxy-D-gluconate + ATP => 2-Dehydro-3-deoxy-D-gluconate 6-phosphate + ADP + H+  (cytosol)
   Genes: BN17_RS04340

4. L-arabinose isomerase, EC 5.3.1.4
   L-arabinose <=> L-Ribulose  (cytosol)
   Genes: BN17_RS21010
   MetaNetX MNXR5440

5. glucuronate isomerase (D-glucuronate), EC 5.3.1.12
   D-glucuronate <=> D-Fructuronate  (cytosol)
   Genes: BN17_RS06380
   MetaNetX MNXR2849

6. Mannonate oxidoreductase, EC 1.1.1.57
   D-Mannonate + NAD+ <=> D-Fructuronate + H+ + NADH  (cytosol)
   Genes: BN17_RS13995
   MetaNetX MNXR3421

7. glucuronate isomerase (D-galacturonate), EC 5.3.1.12
   D-Galacturonate <=> D-Tagaturonate  (cytosol)
   Genes: BN17_RS06380
   MetaNetX MNXR84894

8. tagaturonate reductase, EC 1.1.1.58
   D-Altronate + NAD+ <=> H+ + NADH + D-Tagaturonate  (cytosol)
   Genes: BN17_RS14120
   MetaNetX MNXR4977

9. 3-keto-L-gulonate 6-phosphate decarboxylase, EC 4.1.1.85
   3-keto-L-gulonate-6-phosphate + H+ => CO2 + L-Xylulose 5-phosphate  (cytosol)
   Genes: BN17_RS01125
   MetaNetX MNXR3177

10. L-ribulose-5-phosphate 3-epimerase, EC 5.1.3.22, 5.-.-.-
   L-Ribulose 5-phosphate <=> L-Xylulose 5-phosphate  (cytosol)
   Genes: 562.1188.3612_38.peg or 562.1188.4481_37.peg or 562.1188.4612_38.peg
   MetaNetX MNXR5347

11. D-mannonate hydrolyase, EC 4.2.1.8
   D-Mannonate => 2-Dehydro-3-deoxy-D-gluconate + H2O  (cytosol)
   Genes: BN17_RS00415
   MetaNetX MNXR3617

12. L-ribulose-phosphate 4-epimerase, EC 5.1.3.4
   L-Ribulose 5-phosphate <=> D-xylulose 5-phosphate(2-)  (cytosol)
   Genes: BN17_RS21015
   MetaNetX MNXR4588

13. Rhamnulokinase, EC 2.7.1.5
   ATP + L-xylulose <=> ADP + H+ + L-Xylulose 1-phosphate  (cytosol)
   Genes: BN17_RS02570
   MetaNetX MNXR73818

14. xylose isomerase, EC 5.3.1.5
   aldehydo-D-xylose <=> D-xylulose  (cytosol)
   Genes: BN17_RS04170
   MetaNetX MNXR93714

15. 3-Dehydro-L-gulonate:NAD+ 2-oxidoreductase, EC 1.1.1.130
   3-dehydro-L-gulonate + NADP+ <=> (4R,5S)-4,5,6-trihydroxy-2,3-dioxohexanoate + H+ + NADPH  (cytosol)
   Genes: BN17_RS04120
   MetaNetX MNXR5409

16. 2,3 dioxo-L-gulonate reductase, EC 1.1.1.-
   (4R,5S)-4,5,6-trihydroxy-2,3-dioxohexanoate + H+ + NADH => 3-dehydro-L-gulonate + NAD+  (cytosol)
   Genes: BN17_RS04120
   MetaNetX MNXR1722

Subsystem: Pentose and glucuronate interconversions